# Aco007331 targets

Organism: Ananas comosus
Source: PlantRegMap
Method: promoter scan with the factor's binding motif, no further support

Genes with the motif in their promoter (302):
Aco000137, Aco000191, Aco000337, Aco000508, Aco000539, Aco000765, Aco000769, Aco000852, Aco001030, Aco001074, Aco001235, Aco001377, Aco001414, Aco001434, Aco001441, Aco001525, Aco001535, Aco001630, Aco001799, Aco001863, Aco001980, Aco001994, Aco002224, Aco002299, Aco002360,
Aco002609, Aco002741, Aco002774, Aco002785, Aco002787, Aco002939, Aco002961, Aco002984, Aco003071, Aco003270, Aco003440, Aco003496, Aco003651, Aco003736, Aco004122, Aco004242, Aco004349, Aco004370, Aco004409, Aco004453, Aco004454, Aco004518, Aco004519, Aco004801, Aco004813,
Aco004868, Aco004894, Aco005055, Aco005218, Aco005397, Aco005454, Aco005539, Aco005721, Aco005767, Aco005771, Aco005855, Aco005989, Aco006086, Aco006101, Aco006164, Aco006639, Aco006794, Aco006820, Aco006990, Aco007117, Aco007176, Aco007263, Aco007356, Aco007371, Aco007403,
Aco007419, Aco007511, Aco007879, Aco008081, Aco008137, Aco008143, Aco008144, Aco008384, Aco008448, Aco008462, Aco008500, Aco008545, Aco008616, Aco008622, Aco008639, Aco008640, Aco008720, Aco008767, Aco008829, Aco008993, Aco008998, Aco009073, Aco009368, Aco009597, Aco009688,
Aco009763, Aco009769, Aco009770, Aco009780, Aco009941, Aco009956, Aco010084, Aco010452, Aco010471, Aco010658, Aco010687, Aco010699, Aco011021, Aco011070, Aco011307, Aco011408, Aco011589, Aco011662, Aco011678, Aco011874, Aco011886, Aco011911, Aco011912, Aco011943, Aco012017,
Aco012080, Aco012345, Aco012515, Aco012628, Aco012806, Aco012844, Aco012859, Aco012870, Aco013017, Aco013097, Aco013243, Aco013340, Aco013381, Aco013765, Aco013778, Aco013815, Aco013995, Aco014170, Aco014468, Aco014537, Aco014610, Aco014713, Aco014732, Aco014733, Aco014806,
Aco015374, Aco015396, Aco015537, Aco015549, Aco015606, Aco015782, Aco015880, Aco016017, Aco016131, Aco016195, Aco016196, Aco016237, Aco016342, Aco016517, Aco016729, Aco016770, Aco016776, Aco016799, Aco016849, Aco016973, Aco017125, Aco017159, Aco017239, Aco017241, Aco017248,
Aco017410, Aco017421, Aco017433, Aco017593, Aco017605, Aco017646, Aco017746, Aco018037, Aco018256, Aco018288, Aco018337, Aco018475, Aco018535, Aco018610, Aco018623, Aco018727, Aco018758, Aco018907, Aco019004, Aco019117, Aco019369, Aco019436, Aco019500, Aco019515, Aco019759,
Aco019972, Aco020297, Aco020329, Aco020420, Aco020547, Aco020619, Aco020664, Aco020775, Aco020873, Aco020879, Aco021099, Aco021102, Aco021122, Aco021201, Aco021247, Aco021280, Aco021326, Aco021558, Aco021559, Aco021658, Aco021677, Aco021709, Aco021741, Aco021778, Aco021853,
Aco022023, Aco022075, Aco022188, Aco022451, Aco022464, Aco022735, Aco022932, Aco022933, Aco023091, Aco023116, Aco023408, Aco023473, Aco023544, Aco023549, Aco023555, Aco023589, Aco023873, Aco024004, Aco024059, Aco024137, Aco024157, Aco024270, Aco024433, Aco024465, Aco024556,
Aco024572, Aco024890, Aco024950, Aco025115, Aco025139, Aco025251, Aco025258, Aco025295, Aco025518, Aco025619, Aco025766, Aco026466, Aco026624, Aco026665, Aco026840, Aco026879, Aco026880, Aco026981, Aco027100, Aco027294, Aco027345, Aco027348, Aco027592, Aco027738, Aco027894,
Aco027910, Aco028093, Aco028141, Aco028267, Aco028366, Aco028698, Aco028778, Aco029152, Aco029191, Aco029367, Aco029459, Aco029635, Aco029684, Aco029860, Aco029957, Aco030283, Aco030326, Aco030489, Aco030797, Aco031208, Aco031292, Aco031394, Aco031450, Aco031502, Aco031525,
Aco031768, Aco031813
